Organism: Manihot esculenta
Source: MapMan bin assignment (MapMan store resource 540)

Genes assigned to this bin (4):
- LOC110617703 (dicarboxylate transporter 1, chloroplastic)
- LOC110631409 (dicarboxylate transporter 1, chloroplastic)
- LOC110625306 (dicarboxylate transporter 2.1, chloroplastic)
- LOC110619856 (dicarboxylate transporter 2.1, chloroplastic)

MapMan bin: Solute transport > carrier-mediated transport > IT superfamily > DASS family > dicarboxylate:malate antiporter (DIT)
Identifier: 24.2.7.1.2
Parent bin: Solute transport > carrier-mediated transport > IT superfamily > DASS family
